MapMan bin: Photosynthesis > photophosphorylation > photosystem II > photosynthetic acclimation > thylakoid grana stacking > regulatory factor (CURT)
Species: Eucalyptus grandis
Database: MapMan bin assignment (PLAZA 5.0)
Identifier: 1.1.1.5.4.2
Parent bin: Photosynthesis > photophosphorylation > photosystem II > photosynthetic acclimation > thylakoid grana stacking

Genes assigned to this bin (5):
LOC104418329, LOC104423094, LOC104426988, LOC104442147, LOC104443326
